A KEGG organism pathway
Organism: Usitatibacter palustris (Prokaryotes > Bacteria > Betaproteobacteria > Usitatibacter)
Derived from the reference map by orthology, which does not show that the pathway is active here.

[Reactions]
- Propenoyl-CoA <=> 3-Hydroxypropionyl-CoA. 3-Hydroxypropionyl-CoA <=> Propenoyl-CoA + H2O (R03045, EC 4.2.1.17). Catalysed by 3-hydroxyacyl-CoA dehydrogenase / enoyl-CoA hydratase / 3-hydroxybutyryl-CoA epimerase: fadJ_2 (DSM104440_00718).
- 3-Oxopropanoate => Acetyl-CoA. 3-Oxopropanoate + CoA + NAD+ <=> Acetyl-CoA + CO2 + NADH + H+ (R00705, EC 1.2.1.18, 1.2.1.27). Catalysed by malonate-semialdehyde dehydrogenase (acetylating) / methylmalonate-semialdehyde dehydrogenase: mmsA (DSM104440_01758).
- 3-Oxopropanoate => Acetyl-CoA. 3-Oxopropanoate + CoA + NADP+ <=> Acetyl-CoA + CO2 + NADPH + H+ (R00706, EC 1.2.1.18). Catalysed by malonate-semialdehyde dehydrogenase (acetylating) / methylmalonate-semialdehyde dehydrogenase: mmsA.
- Oxaloacetate + Propanoyl-CoA <=> 2-Methylcitrate. 2-Methylcitrate + CoA <=> Propanoyl-CoA + Oxaloacetate + H2O (R00931, EC 2.3.3.5). Catalysed by 2-methylcitrate synthase: prpC_2 (DSM104440_01701).
- 2-Methylcitrate => (Z)-But-2-ene-1,2,3-tricarboxylate. 2-Methylcitrate <=> (Z)-But-2-ene-1,2,3-tricarboxylate + H2O (R04424, EC 4.2.1.79). Catalysed by 2-methylcitrate dehydratase: prpD (DSM104440_01699).
- (Z)-But-2-ene-1,2,3-tricarboxylate <=> (2S,3R)-3-Hydroxybutane-1,2,3-tricarboxylate. (2S,3R)-3-Hydroxybutane-1,2,3-tricarboxylate <=> (Z)-But-2-ene-1,2,3-tricarboxylate + H2O (R04425, EC 4.2.1.99). Catalysed by aconitate hydratase A / 2-methylisocitrate dehydratase: citB (DSM104440_01697).
- (2S,3R)-3-Hydroxybutane-1,2,3-tricarboxylate <=> Succinate. (2S,3R)-3-Hydroxybutane-1,2,3-tricarboxylate <=> Pyruvate + Succinate (R00409, EC 4.1.3.30). Catalysed by isocitrate/methylisocitrate lyase: aceA (DSM104440_00519); methylisocitrate lyase: prpB (DSM104440_01702).
- Propanoyl-CoA <=> Propionyladenylate. Propionyladenylate + CoA <=> AMP + Propanoyl-CoA (R00926, EC 6.2.1.1, 6.2.1.17). Catalysed by acetyl-CoA synthetase: acsA_2 (DSM104440_01218); propionyl-CoA synthetase: acs (DSM104440_01719).
- Propionyladenylate <=> Propanoate. ATP + Propanoate <=> Diphosphate + Propionyladenylate (R01354, EC 6.2.1.1, 6.2.1.17). Catalysed by acetyl-CoA synthetase: acsA_2; propionyl-CoA synthetase: acs.
- Propanoyl-CoA => 2-Oxobutanoate. 2 Oxidized ferredoxin + 2-Oxobutanoate + CoA <=> 2 Reduced ferredoxin + Propanoyl-CoA + CO2 + 2 H+ (R01199, EC 1.2.7.1). Catalysed by pyruvate ferredoxin oxidoreductase alpha subunit: porA (DSM104440_00991); pyruvate ferredoxin oxidoreductase beta subunit: DSM104440_00992; pyruvate ferredoxin oxidoreductase gamma subunit: padE (DSM104440_00990).
- Enzyme N6-(dihydrolipoyl)lysine => Enzyme N6-(lipoyl)lysine. Enzyme N6-(dihydrolipoyl)lysine + NAD+ <=> Enzyme N6-(lipoyl)lysine + NADH + H+ (R07618, EC 1.8.1.4). Catalysed by dihydrolipoyl dehydrogenase: sthA_1 (DSM104440_01364), pdhD (DSM104440_01541), lpd (DSM104440_01717).
- 3-Oxopropanoate <=> beta-Alanine. L-Alanine + 3-Oxopropanoate <=> Pyruvate + beta-Alanine (R00907, EC 2.6.1.18). Catalysed by beta-alanine--pyruvate transaminase: bauA (DSM104440_00559).
- Acetyl-CoA => Malonyl-CoA. ATP + Acetyl-CoA + HCO3- <=> ADP + Orthophosphate + Malonyl-CoA (R00742, EC 6.4.1.2). Catalysed by acetyl-CoA carboxylase, biotin carboxylase subunit: accC (DSM104440_03742); acetyl-CoA carboxylase carboxyl transferase subunit alpha: accA (DSM104440_02535); acetyl-CoA carboxylase carboxyl transferase subunit beta: accD (DSM104440_01490); acetyl-CoA carboxylase biotin carboxyl carrier protein: accB (DSM104440_03741).
- Malonyl-CoA => Acetyl-CoA. Malonyl-CoA <=> Acetyl-CoA + CO2 (R00233, EC 4.1.1.9). Catalysed by malonyl-CoA decarboxylase: DSM104440_01982.
- (S)-Methylmalonate semialdehyde => Propanoyl-CoA. (S)-Methylmalonate semialdehyde + CoA + NAD+ <=> Propanoyl-CoA + CO2 + NADH + H+ (R00935, EC 1.2.1.27). Catalysed by malonate-semialdehyde dehydrogenase (acetylating) / methylmalonate-semialdehyde dehydrogenase: mmsA.
- Succinate <=> Succinyl-CoA. ATP + Succinate + CoA <=> ADP + Orthophosphate + Succinyl-CoA (R00405, EC 6.2.1.5). Catalysed by succinyl-CoA synthetase alpha subunit: sucD (DSM104440_03055); succinyl-CoA synthetase beta subunit: sucC (DSM104440_03056).

[Compounds on the reference map, across all species]
Acetyl-CoA; Succinate; Thiamin diphosphate; Malonyl-CoA; Succinyl-CoA; beta-Alanine; Propanoyl-CoA; 2-Oxobutanoate; Glycerone phosphate; Propanoate; (S)-Lactate; 3-Oxopropanoate; (S)-Lactaldehyde; Propanal; Acrylic acid; Methylglyoxal; Propane-1,2-diol; (S)-Methylmalonyl-CoA; Propynoate; Lactoyl-CoA; Propenoyl-CoA; 3-Hydroxypropanoate; (R)-Methylmalonyl-CoA; Methylmalonate; 2-Methylcitrate; beta-Alanyl-CoA; Propanoyl phosphate; (Z)-But-2-ene-1,2,3-tricarboxylate; (2S,3R)-3-Hydroxybutane-1,2,3-tricarboxylate; Hydroxyacetone; 3-Hydroxypropionyl-CoA; Propane-1-ol; Propionyladenylate; 2-Hydroxybutanoic acid; 3-Oxopropionyl-CoA; (S)-Methylmalonate semialdehyde; Enzyme N6-(lipoyl)lysine; Enzyme N6-(dihydrolipoyl)lysine; 2-(alpha-Hydroxypropyl)thiamine diphosphate; Enzyme N6-(S-propyldihydrolipoyl)lysine; 2-Methyl-trans-aconitate

This pathway is Propanoate metabolism - Usitatibacter palustris.
KEGG pathway upl00640
Class: Metabolism > Carbohydrate metabolism

[Modules complete in this genome]
- Methylcitrate cycle (M00982)

[Related pathways]
- Glycolysis / Gluconeogenesis; Citrate cycle (TCA cycle); Glycine, serine and threonine metabolism; Cysteine and methionine metabolism; Valine, leucine and isoleucine degradation; beta-Alanine metabolism; Pyruvate metabolism; C5-Branched dibasic acid metabolism; Pantothenate and CoA biosynthesis
